# Starch and sucrose metabolism - Mycoavidus sp. B2-EB
KEGG pathway myco00500
Organism: Mycoavidus sp. B2-EB (Prokaryotes > Bacteria > Betaproteobacteria > Mycoavidus)
Derived from the reference map by orthology, which does not show that the pathway is active here.
Class: Metabolism > Carbohydrate metabolism

## Reactions
  D-Glucose 1-phosphate => UDP-glucose. UTP + D-Glucose 1-phosphate <=> Diphosphate + UDP-glucose (R00289, EC 2.7.7.9). Catalysed by UTP--glucose-1-phosphate uridylyltransferase: galU (MPB2EB_0153).
  D-Glucose 1-phosphate <=> D-Glucose 6-phosphate (R08639, EC 5.4.2.2). Catalysed by phosphomannomutase / phosphoglucomutase: MPB2EB_1225.
  D-Glucose 6-phosphate <=> D-Fructose 6-phosphate (R00771, EC 5.3.1.9). Catalysed by glucose-6-phosphate isomerase: pgi (MPB2EB_1005).
